Glycolate biosynthesis in Candidatus Accumulibacter adjunctus

Class: Organic acid metabolism. Proteins placed by automatic annotation (unreviewed entries).

Sub-pathway: glycolate from 2-phosphoglycolate
Step 1 of 1: phosphoglycolate phosphatase (EC 3.1.3.18). Genes: cbbZP_1 (AW08_02669, A0A011M9B3)
  2-phosphoglycolate + H2O = glycolate + phosphate [RHEA:14369]
